Photosynthesis > CAM/C4 photosynthesis > NAD-dependent malate dehydrogenase
Petunia axillaris, MapMan bin assignment (PLAZA 5.0)

Identifier: 1.4.2
Parent bin: Photosynthesis > CAM/C4 photosynthesis

Genes assigned to this bin (2):
- Peaxi162Scf00377g00069
- Peaxi162Scf00543g00421
